A KEGG organism pathway
Organism: Afipia carboxidovorans OM4 (Prokaryotes > Bacteria > Alphaproteobacteria > Afipia)
Projected from a reference pathway through KEGG orthologs, so not all of it need apply to this organism.

Reactions
  L-Leucine <=> 4-Methyl-2-oxopentanoate. L-Leucine + 2-Oxoglutarate <=> 4-Methyl-2-oxopentanoate + L-Glutamate (R01090, EC 2.6.1.42). Catalysed by branched-chain amino acid aminotransferase: ilvE (OCA4_c09050), OCA4_c27490.
  Enzyme N6-(dihydrolipoyl)lysine => Enzyme N6-(lipoyl)lysine. Enzyme N6-(dihydrolipoyl)lysine + NAD+ <=> Enzyme N6-(lipoyl)lysine + NADH + H+ (R07618, EC 1.8.1.4). Catalysed by dihydrolipoyl dehydrogenase: lpd1 (OCA4_c17520), lpd2 (OCA4_c33070).
  (S)-Methylmalonyl-CoA <=> (R)-Methylmalonyl-CoA. (R)-Methylmalonyl-CoA <=> (S)-Methylmalonyl-CoA (R02765, EC 5.1.99.1). Catalysed by methylmalonyl-CoA/ethylmalonyl-CoA epimerase: OCA4_c20810.
  2-Methylbut-2-enoyl-CoA => (2S,3S)-3-Hydroxy-2-methylbutanoyl-CoA. (2S,3S)-3-Hydroxy-2-methylbutanoyl-CoA <=> 2-Methylbut-2-enoyl-CoA + H2O (R04204, EC 4.2.1.17). Catalysed by 3-hydroxyacyl-CoA dehydrogenase / enoyl-CoA hydratase / 3-hydroxybutyryl-CoA epimerase: fadJ (OCA4_c27440).
  (2S,3S)-3-Hydroxy-2-methylbutanoyl-CoA <=> 2-Methylacetoacetyl-CoA. (2S,3S)-3-Hydroxy-2-methylbutanoyl-CoA + NAD+ <=> 2-Methylacetoacetyl-CoA + NADH + H+ (R04203, EC 1.1.1.35). Catalysed by 3-hydroxyacyl-CoA dehydrogenase / enoyl-CoA hydratase / 3-hydroxybutyryl-CoA epimerase: fadJ.
  2-Methylacetoacetyl-CoA => Propanoyl-CoA + Acetyl-CoA. Propanoyl-CoA + Acetyl-CoA <=> CoA + 2-Methylacetoacetyl-CoA (R00927, EC 2.3.1.16). Catalysed by acetyl-CoA acyltransferase: fadA1 (OCA4_c06890).
  Acetyl-CoA <=> Acetoacetyl-CoA. 2 Acetyl-CoA <=> CoA + Acetoacetyl-CoA (R00238, EC 2.3.1.16, 2.3.1.9). Catalysed by acetyl-CoA C-acetyltransferase: fadA1, phbA (OCA4_c04020), fadA2 (OCA4_c27450), OCA4_c29240.
  2-Methylprop-2-enoyl-CoA => (S)-3-Hydroxyisobutyryl-CoA. 2-Methylprop-2-enoyl-CoA + H2O <=> (S)-3-Hydroxyisobutyryl-CoA (R04224, EC 4.2.1.17). Catalysed by 3-hydroxyacyl-CoA dehydrogenase / enoyl-CoA hydratase / 3-hydroxybutyryl-CoA epimerase: fadJ.
  (S)-3-Hydroxyisobutyrate <=> (S)-Methylmalonate semialdehyde. (S)-3-Hydroxyisobutyrate + NAD+ <=> (S)-Methylmalonate semialdehyde + NADH + H+ (R05066, EC 1.1.1.31). Catalysed by 3-hydroxyisobutyrate dehydrogenase: mmsB (OCA4_c15720), garR (OCA4_c29230).
  (S)-Methylmalonate semialdehyde => Methylmalonate. (S)-Methylmalonate semialdehyde + NAD+ + H2O <=> Methylmalonate + NADH + H+ (R03869, EC 1.2.1.3). Catalysed by aldehyde dehydrogenase (NAD+): dhaS (OCA4_c28660).
  Methylmalonate => (R)-Methylmalonyl-CoA. Methylmalonate + CoA + ATP <=> (R)-Methylmalonyl-CoA + AMP + Diphosphate (R03383, EC 6.2.1.-). Catalysed by malonyl-CoA/methylmalonyl-CoA synthetase: lcfB1 (OCA4_c02360).
  3-Methylcrotonyl-CoA <=> 3-Hydroxyisovaleryl-CoA. 3-Hydroxyisovaleryl-CoA <=> 3-Methylcrotonyl-CoA + H2O (R04137, EC 4.2.1.17). Catalysed by 3-hydroxyacyl-CoA dehydrogenase / enoyl-CoA hydratase / 3-hydroxybutyryl-CoA epimerase: fadJ.
  Acetoacetate <=> Acetoacetyl-CoA. Succinyl-CoA + Acetoacetate <=> Succinate + Acetoacetyl-CoA (R00410, EC 2.8.3.5). Catalysed by 3-oxoacid CoA-transferase subunit A: ipsI (OCA4_c28490); 3-oxoacid CoA-transferase subunit B: ipsJ (OCA4_c28480).
  L-Valine <=> 3-Methyl-2-oxobutanoic acid. L-Valine + 2-Oxoglutarate <=> 3-Methyl-2-oxobutanoic acid + L-Glutamate (R01214, EC 2.6.1.42). Catalysed by branched-chain amino acid aminotransferase: ilvE, OCA4_c27490.
  2-Methyl-3-oxopropanoate => Propanoyl-CoA. 2-Methyl-3-oxopropanoate + CoA + NAD+ <=> Propanoyl-CoA + CO2 + NADH + H+ (R00922, EC 1.2.1.27). Catalysed by malonate-semialdehyde dehydrogenase (acetylating) / methylmalonate-semialdehyde dehydrogenase: iolA (OCA4_c06320), mmsA (OCA4_c11920).
  L-Isoleucine <=> (S)-3-Methyl-2-oxopentanoic acid. L-Isoleucine + 2-Oxoglutarate <=> (S)-3-Methyl-2-oxopentanoic acid + L-Glutamate (R02199, EC 2.6.1.42). Catalysed by branched-chain amino acid aminotransferase: ilvE, OCA4_c27490.
  L-3-Aminoisobutanoate <=> (S)-Methylmalonate semialdehyde. L-Alanine + (S)-Methylmalonate semialdehyde <=> Pyruvate + L-3-Aminoisobutanoate (R04187, EC 2.6.1.18). Catalysed by beta-alanine--pyruvate transaminase: OCA4_c08860.

The pathway described above: Valine, leucine and isoleucine degradation - Afipia carboxidovorans OM4
KEGG pathway oco00280
Class: Metabolism > Amino acid metabolism
